Pathway: Pyruvate metabolism - Torulaspora delbrueckii
KEGG pathway tdl00620
Organism: Torulaspora delbrueckii (Eukaryotes > Fungi > Ascomycetes > Saccharomycetes)
The steps and any description are KEGG's general ones. This genome's genes are matched to them by orthology.
Class: Metabolism > Carbohydrate metabolism

[Pyruvate oxidation, pyruvate => acetyl-CoA (module M00307, complete in this genome)]
1. Pyruvate + Thiamin diphosphate => 2-(alpha-Hydroxyethyl)thiamine diphosphate. Pyruvate + Thiamin diphosphate <=> 2-(alpha-Hydroxyethyl)thiamine diphosphate + CO2 (R00014, EC 1.2.4.1). Catalysed by pyruvate dehydrogenase E1 component subunit alpha: TDEL0F03730 (TDEL_0F03730); pyruvate dehydrogenase E1 component subunit beta: TDEL0G03510 (TDEL_0G03510).
2. 2-(alpha-Hydroxyethyl)thiamine diphosphate + Enzyme N6-(lipoyl)lysine <=> [Dihydrolipoyllysine-residue acetyltransferase] S-acetyldihydrolipoyllysine + Thiamin diphosphate (R03270, EC 1.2.4.1). Catalysed by pyruvate dehydrogenase E1 component subunit alpha: TDEL0F03730; pyruvate dehydrogenase E1 component subunit beta: TDEL0G03510.
3. [Dihydrolipoyllysine-residue acetyltransferase] S-acetyldihydrolipoyllysine <=> Acetyl-CoA + Enzyme N6-(dihydrolipoyl)lysine. Acetyl-CoA + Enzyme N6-(dihydrolipoyl)lysine <=> CoA + [Dihydrolipoyllysine-residue acetyltransferase] S-acetyldihydrolipoyllysine (R02569, EC 2.3.1.12). Catalysed by pyruvate dehydrogenase E2 component (dihydrolipoyllysine-residue acetyltransferase): TDEL0C04420 (TDEL_0C04420).
- Alternative to steps 1-3: Pyruvate => Acetyl-CoA. Pyruvate + CoA + NAD+ <=> Acetyl-CoA + CO2 + NADH + H+ (R00209, EC 1.2.1.104). Catalysed by pyruvate dehydrogenase E1 component subunit alpha: TDEL0F03730; pyruvate dehydrogenase E1 component subunit beta: TDEL0G03510; dihydrolipoyl dehydrogenase: TDEL0C00820 (TDEL_0C00820); pyruvate dehydrogenase E2 component (dihydrolipoyllysine-residue acetyltransferase): TDEL0C04420.
4. Enzyme N6-(dihydrolipoyl)lysine <=> Enzyme N6-(lipoyl)lysine. Enzyme N6-(dihydrolipoyl)lysine + NAD+ <=> Enzyme N6-(lipoyl)lysine + NADH + H+ (R07618, EC 1.8.1.4). Catalysed by dihydrolipoyl dehydrogenase: TDEL0C00820.

[Further reactions]
- Oxaloacetate <=> (S)-Malate. (S)-Malate + NAD+ <=> Oxaloacetate + NADH + H+ (R00342, EC 1.1.1.37). Catalysed by malate dehydrogenase: TDEL0G03230 (TDEL_0G03230), TDEL0B07350 (TDEL_0B07350), TDEL0E00560 (TDEL_0E00560).
- Phosphoenolpyruvate => Pyruvate. ATP + Pyruvate <=> ADP + Phosphoenolpyruvate (R00200, EC 2.7.1.40). Catalysed by pyruvate kinase: TDEL0H04060 (TDEL_0H04060).
- Acetyl-CoA => Acetate. Acetyl-CoA + H2O <=> CoA + Acetate (R00227, EC 3.1.2.1). Catalysed by acetyl-CoA hydrolase: TDEL0B04500 (TDEL_0B04500).
- Acetate <=> Acetyl adenylate. ATP + Acetate <=> Diphosphate + Acetyl adenylate (R00316, EC 6.2.1.1). Catalysed by acetyl-CoA synthetase: TDEL0F04910 (TDEL_0F04910), TDEL0H04360 (TDEL_0H04360).
- Acetyl adenylate <=> Acetyl-CoA. Acetyl adenylate + CoA <=> AMP + Acetyl-CoA (R00236, EC 6.2.1.1). Catalysed by acetyl-CoA synthetase: TDEL0F04910, TDEL0H04360.
- Acetyl-CoA => Acetoacetyl-CoA. 2 Acetyl-CoA <=> CoA + Acetoacetyl-CoA (R00238, EC 2.3.1.9). Catalysed by acetyl-CoA C-acetyltransferase: TDEL0B01570 (TDEL_0B01570).
- Acetyl-CoA => (R)-2-Hydroxybutane-1,2,4-tricarboxylate. Acetyl-CoA + H2O + 2-Oxoglutarate <=> (R)-2-Hydroxybutane-1,2,4-tricarboxylate + CoA (R00271, EC 2.3.3.14). Catalysed by homocitrate synthase: TDEL0B02910 (TDEL_0B02910), TDEL0H01490 (TDEL_0H01490).
- Acetyl-CoA => (S)-Malate. (S)-Malate + CoA <=> Acetyl-CoA + H2O + Glyoxylate (R00472, EC 2.3.3.9). Catalysed by malate synthase: TDEL0B05190 (TDEL_0B05190).
- (S)-Malate <=> Pyruvate. (S)-Malate + NAD+ <=> Pyruvate + CO2 + NADH + H+ (R00214, EC 1.1.1.38). Catalysed by malate dehydrogenase (oxaloacetate-decarboxylating): TDEL0A03040 (TDEL_0A03040).
- Pyruvate => Oxaloacetate. ATP + Pyruvate + HCO3- <=> ADP + Orthophosphate + Oxaloacetate (R00344, EC 6.4.1.1). Catalysed by pyruvate carboxylase: TDEL0G03550 (TDEL_0G03550).
- Acetyl-CoA => Malonyl-CoA. ATP + Acetyl-CoA + HCO3- <=> ADP + Orthophosphate + Malonyl-CoA (R00742, EC 6.4.1.2). Catalysed by acetyl-CoA carboxylase / biotin carboxylase 1: TDEL0A07260 (TDEL_0A07260).
- Acetyl-CoA => alpha-Isopropylmalate. alpha-Isopropylmalate + CoA <=> Acetyl-CoA + 3-Methyl-2-oxobutanoic acid + H2O (R01213, EC 2.3.3.13). Catalysed by 2-isopropylmalate synthase: TDEL0F01270 (TDEL_0F01270).
- (R)-Lactate => Pyruvate. (R)-Lactate + 2 Ferricytochrome c <=> Pyruvate + 2 Ferrocytochrome c + 2 H+ (R00197, EC 1.1.2.4). Catalysed by D-lactate dehydrogenase (cytochrome): TDEL0C01840 (TDEL_0C01840).
- Pyruvate => (R)-Lactate. Pyruvate + (R)-2-Hydroxyglutarate <=> (R)-Lactate + 2-Oxoglutarate (R11593, EC 1.1.99.40). Catalysed by (R)-2-hydroxyglutarate---pyruvate transhydrogenase: TDEL0A08020 (TDEL_0A08020), TDEL0H01580 (TDEL_0H01580), TDEL0E05730 (TDEL_0E05730).
- Oxaloacetate <=> Phosphoenolpyruvate. ATP + Oxaloacetate <=> ADP + Phosphoenolpyruvate + CO2 (R00341, EC 4.1.1.49). Catalysed by phosphoenolpyruvate carboxykinase (ATP): TDEL0B02120 (TDEL_0B02120).
- Phosphoenolpyruvate => Pyruvate. Nucleoside triphosphate + Pyruvate <=> NDP + Phosphoenolpyruvate (R02320, EC 2.7.1.40). Catalysed by pyruvate kinase: TDEL0H04060.
- (S)-Malate <=> Fumarate. (S)-Malate <=> Fumarate + H2O (R01082, EC 4.2.1.2). Catalysed by fumarate hydratase, class II: TDEL0G04580 (TDEL_0G04580).
- (S)-Lactate => Pyruvate. (S)-Lactate + 2 Ferricytochrome c <=> Pyruvate + 2 Ferrocytochrome c + 2 H+ (R00196, EC 1.1.2.3). Catalysed by L-lactate dehydrogenase (cytochrome): TDEL0D01140 (TDEL_0D01140), TDEL0D00190 (TDEL_0D00190).
- (S)-Lactate => Acetate. (S)-Lactate + Oxygen <=> Acetate + CO2 + H2O (R00319, EC 1.13.12.4). Catalysed by lactate 2-monooxygenase: TDEL0A08010 (TDEL_0A08010).
- (S)-Lactate <=> Pyruvate. (S)-Lactate + NAD+ <=> Pyruvate + NADH + H+ (R00703, EC 1.1.1.27). Catalysed by L-lactate dehydrogenase: TDEL0C07030 (TDEL_0C07030), TDEL0F00140 (TDEL_0F00140), TDEL0H04490 (TDEL_0H04490).
- Ethanol <=> Acetaldehyde. Ethanol + NADP+ <=> Acetaldehyde + NADPH + H+ (R00746, EC 1.1.1.2). Catalysed by alcohol dehydrogenase (NADP+): TDEL0F02300 (TDEL_0F02300), TDEL0E00230 (TDEL_0E00230).
- Acetaldehyde <=> Acetate. Acetaldehyde + NAD+ + H2O <=> Acetate + NADH + H+ (R00710, EC 1.2.1.3). Catalysed by aldehyde dehydrogenase (NAD+): TDEL0B03240 (TDEL_0B03240), TDEL0H04450 (TDEL_0H04450), TDEL0H01830 (TDEL_0H01830), TDEL0A02140 (TDEL_0A02140), TDEL0G02690 (TDEL_0G02690).
- Ethanol <=> Acetaldehyde. Ethanol + NAD+ <=> Acetaldehyde + NADH + H+ (R00754, EC 1.1.1.1). Catalysed by S-(hydroxymethyl)glutathione dehydrogenase / alcohol dehydrogenase: TDEL0C01980 (TDEL_0C01980); alcohol dehydrogenase, propanol-preferring: TDEL0D05050 (TDEL_0D05050), TDEL0F03190 (TDEL_0F03190), TDEL0A02560 (TDEL_0A02560); alcohol dehydrogenase: TDEL0G04790 (TDEL_0G04790).
- (R)-S-Lactoylglutathione => (R)-Lactate. (R)-S-Lactoylglutathione + H2O <=> Glutathione + (R)-Lactate (R01736, EC 3.1.2.6). Catalysed by hydroxyacylglutathione hydrolase: TDEL0B02860 (TDEL_0B02860).
- Methylglyoxal <=> (S)-Lactaldehyde. (S)-Lactaldehyde + NADP+ <=> Methylglyoxal + NADPH + H+ (R02260, EC 1.1.1.283). Catalysed by NADPH-dependent methylglyoxal reductase: TDEL0D00270 (TDEL_0D00270), TDEL0C02800 (TDEL_0C02800), TDEL0C00230 (TDEL_0C00230), TDEL0A00160 (TDEL_0A00160).
- Methylglyoxal => (R)-Lactate. (R)-Lactate <=> Methylglyoxal + H2O (R09796, EC 4.2.1.130). Catalysed by D-lactate dehydratase: TDEL0F00110 (TDEL_0F00110).
- (R)-S-Lactoylglutathione <=> Methylglyoxal. (R)-S-Lactoylglutathione <=> Glutathione + Methylglyoxal (R02530, EC 4.4.1.5). Catalysed by lactoylglutathione lyase: TDEL0A07190 (TDEL_0A07190).

[Modules complete in this genome]
- Pyruvate oxidation, pyruvate => acetyl-CoA (M00307)
